AGORA2 Myroides odoratimimus PR63039: Vitamin B2 metabolism
Organism: Myroides odoratimimus PR63039
11 reactions and 8 genes.
Reactions are grouped by the subsystem they have in other AGORA2 strains.

reaction | equation | compartment | EC | gene rule | PMID
3,4-Dihydroxy-2-butanone-4-phosphate synthase | D-ribulose 5-phosphate(2-) → 3,4-dihydroxy-2-butanone 4-phosphate + Formate + H+ | cytoplasm | 4.1.99.12 | (Myroides_odoratimimus_PR63039__.RAST.CDS.3866 or Myroides_odoratimimus_PR63039__.RAST.CDS.29) and Myroides_odoratimimus_PR63039__.RAST.CDS.29 | -
riboflavin synthase | 4-(1-D-Ribitylamino)-5-aminouracil + 3,4-dihydroxy-2-butanone 4-phosphate → 6,7-Dimethyl-8-(1-D-ribityl)lumazine + 2 H2O + phosphate | cytoplasm | 2.5.1.9 | Myroides_odoratimimus_PR63039__.RAST.CDS.347 | -
riboflavin synthase | 2 6,7-Dimethyl-8-(1-D-ribityl)lumazine → 4-(1-D-Ribitylamino)-5-aminouracil + Riboflavin | cytoplasm | 2.5.1.9 | Myroides_odoratimimus_PR63039__.RAST.CDS.1313 | -
Riboflavin Kinase | ATP + Riboflavin → ADP + FMN + H+ | cytoplasm | 2.7.1.26 | Myroides_odoratimimus_PR63039__.RAST.CDS.1323 and Myroides_odoratimimus_PR63039__.RAST.CDS.1323 | -
FMN Adenylyltransferase | ATP + FMN + H+ → FAD + Diphosphate | cytoplasm | 2.7.7.2 | Myroides_odoratimimus_PR63039__.RAST.CDS.1323 and Myroides_odoratimimus_PR63039__.RAST.CDS.1323 | -
Ferroxidase | 4 Fe2+ + 4 H+ + O2 → 4 Fe3+ + 2 H2O | cytoplasm | 1.16.3.1 | Myroides_odoratimimus_PR63039__.RAST.CDS.1369 | -
GTP cyclohydrolase II | GTP + 3 H2O → 2,5-Diamino-6-hydroxy-4-(5-phosphoribosylamino)-pyrimidine + Formate + 2 H+ + Diphosphate | cytoplasm | 3.5.4.25 | Myroides_odoratimimus_PR63039__.RAST.CDS.29 | -
diaminohydroxyphosphoribosylaminopyrimidine deaminase | 2,5-Diamino-6-hydroxy-4-(5-phosphoribosylamino)-pyrimidine + H2O + H+ → 5-Amino-6-(5-phosphoribosylamino)uracil + Ammonium | cytoplasm | 3.5.4.26 | Myroides_odoratimimus_PR63039__.RAST.CDS.3207 and Myroides_odoratimimus_PR63039__.RAST.CDS.3207 | -
5-amino-6-(5-phosphoribosylamino)uracil reductase | 5-Amino-6-(5-phosphoribosylamino)uracil + H+ + NADPH → 5-Amino-6-(5-phosphoribitylamino)uracil + NADP+ | cytoplasm | 1.1.1.193 | Myroides_odoratimimus_PR63039__.RAST.CDS.3207 | -
pyrimidine phosphatase | 5-Amino-6-(5-phosphoribitylamino)uracil + H2O → 4-(1-D-Ribitylamino)-5-aminouracil + phosphate | cytoplasm | 3.1.3.- | - | -
GTP diphosphokinase | ATP + GTP → AMP + Guanosine 3-diphosphate 5-triphosphate + H+ | cytoplasm | 2.7.6.5 | Myroides_odoratimimus_PR63039__.RAST.CDS.2322 | -